Glycosylphosphatidylinositol-anchor biosynthesis in Colletotrichum fioriniae PJ7

Class: Glycolipid biosynthesis. Proteins placed by automatic annotation (unreviewed entries).

Other members. Genes: CFIO01_10414 (A0A010QC61), CFIO01_10287 (A0A010QCH9), CFIO01_03066 (A0A010QM08), CFIO01_04490 (A0A010QN52), CFIO01_03672 (A0A010QSA5), CFIO01_12118 (A0A010QVS2), CFIO01_05486 (A0A010R219), CFIO01_12416 (A0A010R4R9), CFIO01_04624 (A0A010R660), CFIO01_07529 (A0A010RJR9), CFIO01_10769 (A0A010RQB2), CFIO01_07186 (A0A010RT15), CFIO01_12399 (A0A010RXF1), CFIO01_09408 (A0A010RZ15), CFIO01_13357 (A0A010S4G1), CFIO01_12109 (A0A010SHK2)
